A KEGG organism pathway
Organism: Candidatus Kaistella beijingensis (Prokaryotes > Bacteria > Bacteroidota > Kaistella)
Derived from the reference map by orthology, which does not show that the pathway is active here.

## Genes
secY (J4771_07355): preprotein translocase subunit SecY [K03076]
secE (J4771_06900): preprotein translocase subunit SecE [K03073]
secG (J4771_12905): preprotein translocase subunit SecG [K03075]
secD (J4771_03880): protein translocase subunit SecD [K12257]
yajC (J4771_07635): preprotein translocase subunit YajC [K03210]
yidC (J4771_10900): membrane protein insertase YidC [K03217]
secA (J4771_08675): preprotein translocase subunit SecA [K03070; EC 7.4.2.8]
ffh (J4771_03620): signal recognition particle protein [K03106; EC 3.6.5.4]
ffs (J4771_00370): signal recognition particle sRNA small type [K01983]
ftsY (J4771_11525): signal recognition particle-docking protein FtsY [K03110]
J4771_10800: twin-arginine translocase TatA/TatE family subunit [K03116]
tatC (J4771_03510): twin-arginine translocase subunit TatC [K03118]
lepB (J4771_05205): signal peptidase I [K03100; EC 3.4.21.89]
J4771_07780: lipoprotein signal peptidase [K03101; EC 3.4.23.36]

This pathway is Protein export - Candidatus Kaistella beijingensis.
KEGG pathway kbe03060
Class: Genetic Information Processing > Folding, sorting and degradation

The protein export is the active transport of proteins from the cytoplasm to the exterior of the cell, or to the periplasmic compartment in Gram-negative bacteria. The sec dependent pathway is the general protein export system that transports newly synthesized proteins into or across the cell membrane. The translocation channel is formed from a conserved trimeric membrane protein complex, called the Sec61/SecY complex. The twin-arginine translocation (Tat) pathway is another protein transport system that transports folded proteins in bacteria, archaea, and chloroplasts. Many Tat systems comprise three functionally different membrane proteins, TatA, TatB, and TatC, but TatA and TatE seem to have overlapping functions, with TatA having by far the more important role.
